Cytokinins-O-glucoside biosynthesis

Organism: Zea mays ver5
Source: Plant Reactome R-ZMY-1119473; GO: cytokinin biosynthetic process (GO:0009691)

Inferred computationally, by protein orthology, from the curated rice pathway; names of forms and residue numbers follow that pathway's proteins.

Part of: Hormone signaling, transport, and metabolism

Steps (the source gives no order):

Step 1. trans-zeatin+UDP-D-glucose->trans-zeatin-O-glucoside+UDP
Equation: trans-zeatin + UDP-Glc -> trans-zeatin-O-glucoside + UDP
Location: cytosol
Catalysed by: Trans-zeatin O-beta-D-glucosyltransferase, trans-zeatin O-beta-D-glucosyltransferase activity (EC 2.4.1.203)
Where:
  UDP-Glc = UDP-alpha-D-glucose(2-)
  Trans-zeatin O-beta-D-glucosyltransferase = any of Homologues of UDP-glucoronosyl and UDP-glucosyl transferase (LOC_OS02G11640.1), Zm00001eb304050, Zm00001eb063070, Zm00001eb094890, Homologues of cytokinin-N-glucosyltransferase 1 (LOC_OS07G13810.1), Zm00001eb194060, Homologues of cytokinin-O-glucosyltransferase 2 (LOC_OS04G25490.1), Zm00001eb022930, Homologues of cytokinin-O-glucosyltransferase 2 (LOC_OS04G37820.1), Zm00001eb122610
  Homologues of UDP-glucoronosyl and UDP-glucosyl transferase (LOC_OS02G11640.1) = any of Zm00001eb240490, Zm00001eb240590
  Homologues of cytokinin-N-glucosyltransferase 1 (LOC_OS07G13810.1) = any of Zm00001eb304060, Zm00001eb304120
  Homologues of cytokinin-O-glucosyltransferase 2 (LOC_OS04G25490.1) = any of Zm00001eb087380, Zm00001eb041700
  Homologues of cytokinin-O-glucosyltransferase 2 (LOC_OS04G37820.1) = any of Zm00001eb081230, Zm00001eb081210

Step 2. dihydrozeatin+UDP-D-glucose->dihydrozeatin-O-glucoside+UDP
Equation: dihydrozeatin + UDP-Glc -> dihydrozeatin-O-glucoside + UDP
Location: cytosol
Catalysed by: Trans-zeatin O-beta-D-glucosyltransferase, glycosyltransferase activity (EC 2.4)

Step 3. cis-zeatin+UDP-D-glucose->cis-zeatin-O-glucoside+UDP
Equation: cis-zeatin + UDP-Glc -> cis-zeatin-O-glucoside + UDP
Location: cytosol
Catalysed by: Cis-zeatin O-beta-D-glucosyltransferase, cis-zeatin O-beta-D-glucosyltransferase activity (EC 2.4.1.215)
Where:
  Cis-zeatin O-beta-D-glucosyltransferase = any of Homologues of UDP-glucoronosyl and UDP-glucosyl transferase (LOC_OS02G11640.1), Zm00001eb063070, Zm00001eb194060, Homologues of cytokinin-O-glucosyltransferase 2 (LOC_OS04G25490.1), Zm00001eb022930, Homologues of cytokinin-O-glucosyltransferase 2 (LOC_OS04G37820.1), Zm00001eb122610

Step 4. dihydrozeatin-9-N-glucoside+UDP-D-glucose->dihydrozeatin-9-N-glucoside-O-glucoside+UDP
Equation: dihydrozeatin-9-N-glucoside + UDP-Glc -> dihydrozeatin-9-N-glucoside-O-glucoside + UDP
Location: cytosol
Catalysed by: Trans-zeatin O-beta-D-glucosyltransferase, glycosyltransferase activity (EC 2.4)
Where:
  dihydrozeatin-9-N-glucoside = 9-(alpha-D-glucosyl)dihydrozeatin

Participating genes (14): Zm00001eb022930, Zm00001eb041700, Zm00001eb063070, Zm00001eb081210, Zm00001eb081230, Zm00001eb087380, Zm00001eb094890, Zm00001eb122610, Zm00001eb194060, Zm00001eb240490, Zm00001eb240590, Zm00001eb304050, Zm00001eb304060, Zm00001eb304120